RNA biosynthesis > RNA polymerase II-dependent transcription > RNA polymerase-II assembly and nuclear import > nuclear import factor (RIMA)
Punica granatum, MapMan bin assignment (PLAZA 5.0)

Identifier: 15.3.1.2
Parent bin: RNA biosynthesis > RNA polymerase II-dependent transcription > RNA polymerase-II assembly and nuclear import

Genes assigned to this bin (1):
- PGR083G1123
